Pontivivens ytuae MT2928

Carbohydrate-active enzymes of this genome, by CAZy family (locus or protein name [GenBank protein]).
Taxonomy ID: 2789856
Lineage: cellular organisms; Bacteria; Pseudomonadati; Pseudomonadota; Alphaproteobacteria; Rhodobacterales; Paracoccaceae; Pontivivens
Glycoside Hydrolases (GH) in 23 proteins; GlycosylTransferases (GT) in 45 proteins; Polysaccharide Lyases (PL) in 2 proteins; Carbohydrate Esterases (CE) in 2 proteins; Carbohydrate-Binding Modules (CBM) in 6 proteins

GH1
  I0K15_11280 [QPH52407.1]
GH3
  I0K15_15265 [QPH53149.1]
GH13
  I0K15_03695 [QPH54883.1]
  I0K15_13185 [QPH52762.1]
  I0K15_11305 [QPH52412.1]
  I0K15_03790 [QPH54901.1]
GH23
  I0K15_06065 [QPH55302.1]
  I0K15_09995 [QPH56025.1]
  I0K15_12920 [QPH52712.1]
  I0K15_17800 [QPH53611.1]
GH36
  I0K15_05855 [QPH55265.1]
GH38
  I0K15_02115 [QPH54599.1]
GH42
  I0K15_05825 [QPH55259.1]
GH63
  I0K15_10595 [QPH52279.1]
GH102
  I0K15_09305 [QPH55898.1]
GH103
  I0K15_08730 [QPH56169.1]
GH108
  I0K15_17575 [QPH53568.1]
GH188
  I0K15_15005 [QPH53098.1]
GHnc
  I0K15_09020 [QPH55842.1]
  I0K15_14995 [QPH53096.1]
GT2
  I0K15_13305 (MdoH) [QPH52785.1]
  I0K15_09045 [QPH55847.1]
  I0K15_05940 [QPH56129.1]
  I0K15_04215 [QPH54968.1]
  I0K15_12420 [QPH52617.1]
  I0K15_10210 [QPH52211.1]
  I0K15_10245 [QPH52218.1]
  I0K15_10165 [QPH56054.1]
  I0K15_10530 [QPH52266.1]
  I0K15_17590 [QPH53571.1]
GT4
  I0K15_12440 (fragment) [QPH52621.1]
  I0K15_02570 [QPH54684.1]
  I0K15_09055 [QPH55849.1]
  I0K15_09575 [QPH55950.1]
  I0K15_12005 [QPH52543.1]
  I0K15_10225 [QPH52214.1]
  I0K15_13285 [QPH52781.1]
  I0K15_10220 [QPH52213.1]
  I0K15_09585 [QPH55952.1]
GT5
  I0K15_03705 (GlgA) [QPH54885.1]
GT14
  I0K15_09770 [QPH55988.1]
  I0K15_09065 (fragment) [QPH55851.1]
GT19
  I0K15_19795 (LpxB) [QPH53984.1]
GT20
  I0K15_15500 (GgpS) [QPH53191.1]
GT28
  I0K15_04790 (MurG) [QPH55067.1]
GT30
  I0K15_06910 [QPH55458.1]
GT32
  I0K15_09480 [QPH55932.1]
  I0K15_17320 [QPH53521.1]
GT32+GT2+GTnc
  I0K15_09485 [QPH55933.1]
GT35
  I0K15_03730 [QPH54890.1]
GT45
  I0K15_13725 (fragment) [QPH52862.1]
GT51
  I0K15_00400 [QPH54274.1]
  I0K15_08675 (MtgA) [QPH55777.1]
  I0K15_06075 [QPH55304.1]
  I0K15_08735 [QPH55788.1]
GT107+GT107
  I0K15_00415 [QPH54277.1]
GT119
  I0K15_08225 (RodA) [QPH55699.1]
  I0K15_04785 [QPH55066.1]
GT121
  I0K15_10535 [QPH52267.1]
GTnc
  I0K15_12655 [QPH52660.1]
  I0K15_09060 [QPH55850.1]
  I0K15_09475 [QPH55931.1]
  I0K15_05750 [QPH55245.1]
PL1
  I0K15_10230 [QPH52215.1]
CE4
  I0K15_09125 (PuuE) [QPH55863.1]
CE11
  I0K15_04830 [QPH55075.1]
CBM2+CBM2+PL14+CBM2+GH9
  I0K15_00205 [QPH54235.1]
CBM48+GH13
  I0K15_03700 (GlgX) [QPH54884.1]
  I0K15_03725 (GlgB) [QPH54889.1]
CBM50
  I0K15_00735 [QPH54339.1]
  I0K15_12560 [QPH52642.1]
CBM50+CBM50
  I0K15_00810 [QPH54354.1]